Murein Biosynthesis in Sphaerochaeta pleomorpha str Grapes
Subsystem of EMBL GEMs Sphaerochaeta pleomorpha str Grapes, a genome-scale metabolic model of Sphaerochaeta pleomorpha str Grapes. It holds 3 reactions and 1 gene.
The model file names no subsystems; reactions are grouped by the subsystem or pathway that their identifiers have in BiGG, VMH, KEGG or MetaCyc, so a group may be only a fragment of its pathway.

1. Murein D,D-carboxypeptidase (murein5p3p) (periplasm) (MDDCP5pp), EC 3.4.16.4
   H2O + Two linked disacharide pentapeptide and tripeptide murein units (uncrosslinked, middle of chain) → D-Alanine + Two linked disacharide tetrapeptide and tripeptide murein units (uncrosslinked, middle of chain)  (periplasm)

2. Murein polymerizing transglycosylase (MPTG)
   2 Undecaprenyl-diphospho-N-acetylmuramoyl-(N-acetylglucosamine)-L-ala-D-glu-meso-2,6-diaminopimeloyl-D-ala-D-ala [cytosol] → 2 H+ [cytosol] + 2 Undecaprenyl diphosphate [cytosol] + Two linked disacharide pentapeptide murein units (uncrosslinked, middle of chain) [periplasm]
   Genes: WP_014269280.1

3. Murein crosslinking transpeptidase 1B:(A2pm->A2pm) (periplasm) (MCTP1Bpp)
   Two linked disacharide pentapeptide murein units (uncrosslinked, middle of chain) → D-Alanyl-D-alanine + Two disacharide linked murein units, pentapeptide corsslinked tripeptide (A2pm->A2pm) (middle of chain)  (periplasm)